A KEGG organism pathway
Organism: Psychrobacter cryohalolentis (Prokaryotes > Bacteria > other Gammaproteobacteria > Psychrobacter)
Derived from the reference map by orthology, which does not show that the pathway is active here.

Reaction sequence 1 (genes listed for only part of it)
Step 1: L-Leucine <=> 4-Methyl-2-oxopentanoate. L-Leucine + 2-Oxoglutarate <=> 4-Methyl-2-oxopentanoate + L-Glutamate (R01090, EC 2.6.1.42). Catalysed by branched-chain amino acid aminotransferase: Pcryo_1176.
Step 2: 4-Methyl-2-oxopentanoate + Enzyme N6-(lipoyl)lysine => [Dihydrolipoyllysine-residue (2-methylpropanoyl)transferase] S-(3-methylbutanoyl)dihydrolipoyllysine. Reaction R07601 then R07602. No gene is listed for this step.
Step 3: [Dihydrolipoyllysine-residue (2-methylpropanoyl)transferase] S-(3-methylbutanoyl)dihydrolipoyllysine => 3-Methylbutanoyl-CoA + Enzyme N6-(dihydrolipoyl)lysine. Reaction R04097. No gene is listed for this step.
Step 4: Enzyme N6-(dihydrolipoyl)lysine => Enzyme N6-(lipoyl)lysine. Enzyme N6-(dihydrolipoyl)lysine + NAD+ <=> Enzyme N6-(lipoyl)lysine + NADH + H+ (R07618, EC 1.8.1.4). Catalysed by dihydrolipoyl dehydrogenase: Pcryo_0113, Pcryo_0774.
Step 5: From the product of step 3: 3-Methylbutanoyl-CoA => 3-Methylcrotonyl-CoA. 3-Methylbutanoyl-CoA + FAD <=> 3-Methylcrotonyl-CoA + FADH2 (R04095, EC 1.3.8.4, 1.3.8.7). Catalysed by acyl-CoA dehydrogenase: Pcryo_1185, Pcryo_1537; isovaleryl-CoA dehydrogenase: Pcryo_0344.
Step 6: 3-Methylcrotonyl-CoA => 3-Methylglutaconyl-CoA. ATP + 3-Methylcrotonyl-CoA + HCO3- <=> ADP + Orthophosphate + 3-Methylglutaconyl-CoA (R04138, EC 6.4.1.4). Catalysed by 3-methylcrotonyl-CoA carboxylase alpha subunit: Pcryo_0342; 3-methylcrotonyl-CoA carboxylase beta subunit: Pcryo_0340.
Step 7: 3-Methylglutaconyl-CoA <=> (S)-3-Hydroxy-3-methylglutaryl-CoA. (S)-3-Hydroxy-3-methylglutaryl-CoA <=> 3-Methylglutaconyl-CoA + H2O (R02085, EC 4.2.1.18). Catalysed by methylglutaconyl-CoA hydratase: Pcryo_0341.
Step 8: (S)-3-Hydroxy-3-methylglutaryl-CoA => Acetoacetate. (S)-3-Hydroxy-3-methylglutaryl-CoA <=> Acetyl-CoA + Acetoacetate (R01360, EC 4.1.3.4). Catalysed by hydroxymethylglutaryl-CoA lyase: Pcryo_0343.

Further reactions
  (S)-2-Methylbutanoyl-CoA => 2-Methylbut-2-enoyl-CoA. (S)-2-Methylbutanoyl-CoA + Acceptor <=> 2-Methylbut-2-enoyl-CoA + Reduced acceptor (R03172, EC 1.3.8.7). Catalysed by acyl-CoA dehydrogenase: Pcryo_1185, Pcryo_1537.
  2-Methylbut-2-enoyl-CoA => (2S,3S)-3-Hydroxy-2-methylbutanoyl-CoA. (2S,3S)-3-Hydroxy-2-methylbutanoyl-CoA <=> 2-Methylbut-2-enoyl-CoA + H2O (R04204, EC 4.2.1.17). Catalysed by enoyl-CoA hydratase: Pcryo_1234; 3-hydroxyacyl-CoA dehydrogenase / enoyl-CoA hydratase / 3-hydroxybutyryl-CoA epimerase: Pcryo_1539; 3-hydroxyacyl-CoA dehydrogenase / enoyl-CoA hydratase / 3-hydroxybutyryl-CoA epimerase / enoyl-CoA isomerase: Pcryo_2227.
  (2S,3S)-3-Hydroxy-2-methylbutanoyl-CoA <=> 2-Methylacetoacetyl-CoA. (2S,3S)-3-Hydroxy-2-methylbutanoyl-CoA + NAD+ <=> 2-Methylacetoacetyl-CoA + NADH + H+ (R04203, EC 1.1.1.35). Catalysed by 3-hydroxyacyl-CoA dehydrogenase / enoyl-CoA hydratase / 3-hydroxybutyryl-CoA epimerase: Pcryo_1539; 3-hydroxyacyl-CoA dehydrogenase / enoyl-CoA hydratase / 3-hydroxybutyryl-CoA epimerase / enoyl-CoA isomerase: Pcryo_2227.
  2-Methylacetoacetyl-CoA => Propanoyl-CoA + Acetyl-CoA. Propanoyl-CoA + Acetyl-CoA <=> CoA + 2-Methylacetoacetyl-CoA (R00927, EC 2.3.1.16). Catalysed by acetyl-CoA acyltransferase: Pcryo_2226.
  Acetyl-CoA <=> Acetoacetyl-CoA. 2 Acetyl-CoA <=> CoA + Acetoacetyl-CoA (R00238, EC 2.3.1.16, 2.3.1.9). Catalysed by acetyl-CoA C-acetyltransferase: Pcryo_1068, Pcryo_0278, Pcryo_1538; acetyl-CoA acyltransferase: Pcryo_2226.
  2-Methylpropanoyl-CoA => 2-Methylprop-2-enoyl-CoA. 2-Methylpropanoyl-CoA + Acceptor <=> 2-Methylprop-2-enoyl-CoA + Reduced acceptor (R02661, EC 1.3.8.7). Catalysed by acyl-CoA dehydrogenase: Pcryo_1185, Pcryo_1537.
  2-Methylprop-2-enoyl-CoA => (S)-3-Hydroxyisobutyryl-CoA. 2-Methylprop-2-enoyl-CoA + H2O <=> (S)-3-Hydroxyisobutyryl-CoA (R04224, EC 4.2.1.17). Catalysed by enoyl-CoA hydratase: Pcryo_1234; 3-hydroxyacyl-CoA dehydrogenase / enoyl-CoA hydratase / 3-hydroxybutyryl-CoA epimerase: Pcryo_1539; 3-hydroxyacyl-CoA dehydrogenase / enoyl-CoA hydratase / 3-hydroxybutyryl-CoA epimerase / enoyl-CoA isomerase: Pcryo_2227.
  (S)-3-Hydroxyisobutyrate <=> (S)-Methylmalonate semialdehyde. (S)-3-Hydroxyisobutyrate + NAD+ <=> (S)-Methylmalonate semialdehyde + NADH + H+ (R05066, EC 1.1.1.31). Catalysed by 3-hydroxyisobutyrate dehydrogenase: Pcryo_1513.
  (S)-Methylmalonate semialdehyde => Methylmalonate. (S)-Methylmalonate semialdehyde + NAD+ + H2O <=> Methylmalonate + NADH + H+ (R03869, EC 1.2.1.3). Catalysed by aldehyde dehydrogenase (NAD+): Pcryo_1015.
  3-Methylcrotonyl-CoA <=> 3-Hydroxyisovaleryl-CoA. 3-Hydroxyisovaleryl-CoA <=> 3-Methylcrotonyl-CoA + H2O (R04137, EC 4.2.1.17). Catalysed by enoyl-CoA hydratase: Pcryo_1234; 3-hydroxyacyl-CoA dehydrogenase / enoyl-CoA hydratase / 3-hydroxybutyryl-CoA epimerase: Pcryo_1539; 3-hydroxyacyl-CoA dehydrogenase / enoyl-CoA hydratase / 3-hydroxybutyryl-CoA epimerase / enoyl-CoA isomerase: Pcryo_2227.
  Acetoacetate <=> Acetoacetyl-CoA. Succinyl-CoA + Acetoacetate <=> Succinate + Acetoacetyl-CoA (R00410, EC 2.8.3.5). Catalysed by 3-oxoacid CoA-transferase subunit A: Pcryo_1594; 3-oxoacid CoA-transferase subunit B: Pcryo_1593.
  L-Valine <=> 3-Methyl-2-oxobutanoic acid. L-Valine + 2-Oxoglutarate <=> 3-Methyl-2-oxobutanoic acid + L-Glutamate (R01214, EC 2.6.1.42). Catalysed by branched-chain amino acid aminotransferase: Pcryo_1176.
  2-Methyl-3-oxopropanoate => Propanoyl-CoA. 2-Methyl-3-oxopropanoate + CoA + NAD+ <=> Propanoyl-CoA + CO2 + NADH + H+ (R00922, EC 1.2.1.27). Catalysed by malonate-semialdehyde dehydrogenase (acetylating) / methylmalonate-semialdehyde dehydrogenase: Pcryo_1517.
  L-Isoleucine <=> (S)-3-Methyl-2-oxopentanoic acid. L-Isoleucine + 2-Oxoglutarate <=> (S)-3-Methyl-2-oxopentanoic acid + L-Glutamate (R02199, EC 2.6.1.42). Catalysed by branched-chain amino acid aminotransferase: Pcryo_1176.
  L-3-Aminoisobutanoate <=> (S)-Methylmalonate semialdehyde. L-3-Aminoisobutanoate + 2-Oxoglutarate <=> (S)-Methylmalonate semialdehyde + L-Glutamate (R04188, EC 2.6.1.22). Catalysed by 4-aminobutyrate aminotransferase / (S)-3-amino-2-methylpropionate transaminase / 5-aminovalerate transaminase: Pcryo_0819.

Name of this pathway: Valine, leucine and isoleucine degradation - Psychrobacter cryohalolentis
KEGG pathway pcr00280
Class: Metabolism > Amino acid metabolism
